A KEGG organism pathway
Organism: Encephalitozoon cuniculi (Eukaryotes > Fungi > Fungi incertae sedis > Microsporidia)
Genes are placed on KEGG's reference pathway by orthology. The organism may not use every step.

Interactions and regulation (reference wiring, genes placed by orthology)
* Key: -> activation, -| inhibition, => induced expression, =| repressed expression, --- binding, -+- dissociation, ..> indirect effect, -/- lost interaction, ... state change.
* ECU11_1450 [SEC13]/ECU08_0210 [SEC31] --- ECU11_0790 [SEC23]/ECU02_1230 [SEC24]/ECU02_1460 [SEC24]; ECU05_0090 [SAR1]
* ECU05_0340 [BCAP31] --- ECU09_0130 [SEC61A]/ECU09_0945 [SEC61B]/ECU05_0885 [SEC61G]
* ECU07_0770 [NPLOC4] --- ECU01_1230 [VCP]; ECU10_1180 [UFD1]

Genes
* ECU09_0130: ER translocation protein Sec61 [K10956]
* ECU09_0945: uncharacterized protein [K09481]
* ECU05_0885: uncharacterized protein [K07342]
* ECU07_0700: Sec63 complex subunit SEC62 [K12275]
* ECU06_0870: uncharacterized protein [K09540]
* ECU04_0120: uncharacterized protein [K09523]
* ECU09_0550: uncharacterized protein [K10082]
* ECU05_0090: uncharacterized protein [K07953; EC 3.6.5.-]
* ECU11_1450: uncharacterized protein [K14004]
* ECU08_0210: uncharacterized protein [K14005]
* ECU11_0790: uncharacterized protein [K14006]
* ECU02_1230: Sec23/Sec24-like protein [K14007]
* ECU02_1460: uncharacterized protein [K14007]
* ECU05_0340: uncharacterized protein [K14009]
* ECU11_1920: uncharacterized protein [K13989]
* ECU01_1230: AAA family ATPase CDC48 [K13525]
* ECU07_0770: uncharacterized protein [K14015]
* ECU10_1180: uncharacterized protein [K14016]
* ECU03_0520: heat shock protein 70 [K03283]
* ECU02_0100: hsp70-like protein [K03283]
* ECU07_0760: uncharacterized protein [K09503]
* ECU02_1100: uncharacterized protein [K04079]
* ECU09_1740: uncharacterized protein [K14018]
* ECU07_0290: uncharacterized protein [K04523]
* ECU11_0930i: translation initiation factor eIF2 subunit alpha [K03237]
* ECU06_0830: uncharacterized protein [K10661; EC 2.3.2.27]
* ECU04_0630: ubiquitin-conjugating enzyme E2 [K10575; EC 2.3.2.23]
* ECU01_0750: uncharacterized protein [K10601; EC 2.3.2.27]
* ECU01_1095: uncharacterized protein [K03868; EC 2.3.2.32]
* ECU03_0300: SCF ubiquitin ligase subunit SKP1 [K03094]

The pathway described above: Protein processing in endoplasmic reticulum - Encephalitozoon cuniculi
KEGG pathway ecu04141
Class: Genetic Information Processing > Folding, sorting and degradation

The endoplasmic reticulum (ER) is a subcellular organelle where proteins are folded with the help of lumenal chaperones. Newly synthesized peptides enter the ER via the sec61 pore and are glycosylated. Correctly folded proteins are packaged into transport vesicles that shuttle them to the Golgi complex. Misfolded proteins are retained within the ER lumen in complex with molecular chaperones. Proteins that are terminally misfolded bind to BiP and are directed toward degradation through the proteasome in a process called ER-associated degradation (ERAD). Accumulation of misfolded proteins in the ER causes ER stress and activates a signaling pathway called the unfolded protein response (UPR). In certain severe situations, however, the protective mechanisms activated by the UPR are not sufficient to restore normal ER function and cells die by apoptosis.
